D-ribose degradation in Anaeromyces robustus

Class: Carbohydrate metabolism. Proteins placed by automatic annotation (unreviewed entries).

Sub-pathway: D-ribose 5-phosphate from beta-D-ribopyranose
Step 2 of 2: ribokinase (EC 2.7.1.15). Genes: BCR32DRAFT_328888 (A0A1Y1WWQ0)
  D-ribose + ATP = D-ribose 5-phosphate + ADP + H(+) [RHEA:13697]
